L-tryptophan biosynthesis in Setaria italica

Class: Amino-acid biosynthesis. Proteins placed by automatic annotation (unreviewed entries).

Sub-pathway: L-tryptophan from chorismate
Step 4 of 5: indole-3-glycerol-phosphate synthase (EC 4.1.1.48). Genes: LOC101763179 (K3Y7L5), LOC101763023 (K3YI55), LOC101765082 (K3ZTN4), LOC101775600 (K3ZU31), SETIT_030944mg (K3ZWG2)
  1-(2-carboxyphenylamino)-1-deoxy-D-ribulose 5-phosphate + H(+) = (1S,2R)-1-C-(indol-3-yl)glycerol 3-phosphate + CO2 + H2O [RHEA:23476]
Step 5 of 5: tryptophan synthase (EC 4.2.1.20). Genes: LOC101779517 (K3YHF8), LOC101772614 (K3ZV22), LOC101767173 (K4AC99), LOC101766758 (K4ACC5), LOC101767567 (K4ADQ5), SETIT_0389102mg (A0A0Q3MW68), SETIT_0389101mg (A0A0Q3U234)
  (1S,2R)-1-C-(indol-3-yl)glycerol 3-phosphate + L-serine = D-glyceraldehyde 3-phosphate + L-tryptophan + H2O [RHEA:10532]

Not placed at a step:
Other members. Genes: SETIT_007089mg (K3XYT1), LOC101784063 (K3YUU7), LOC101780676 (K4A7C1), LOC101780108 (K4A7K8)
